Organism: Marinifilum breve. Proteins placed by automatic annotation (unreviewed entries).

Member: glucose-6-phosphate isomerase (EC 5.3.1.9). Genes: pgi (DF185_12865, A0A2V3ZX12)
  alpha-D-glucose 6-phosphate = beta-D-fructose 6-phosphate [RHEA:11816]
Member: triose-phosphate isomerase (EC 5.3.1.1). Genes: tpiA (DF185_16020, A0A2V3ZYV8)
  D-glyceraldehyde 3-phosphate = dihydroxyacetone phosphate [RHEA:18585]
Member: phosphoenolpyruvate carboxykinase (ATP) (EC 4.1.1.49). Genes: pckA (DF185_10295, A0A2V3ZXJ7)
  oxaloacetate + ATP = phosphoenolpyruvate + ADP + CO2 [RHEA:18617]

Pathway: gluconeogenesis (carbohydrate biosynthesis) in Marinifilum breve.
